Organism: Corallococcus aberystwythensis. Proteins placed by automatic annotation (unreviewed entries).

Sub-pathway: iminoaspartate from L-aspartate (oxidase route)
Step 1 of 1: L-aspartate oxidase (EC 1.4.3.16). Genes: D7W81_38130 (A0A3A8PPZ7)
  L-aspartate + O2 = iminosuccinate + H2O2 [RHEA:25876]

Sub-pathway: quinolinate from L-kynurenine
Step 1 of 3: kynurenine 3-monooxygenase (EC 1.14.13.9). Genes: kmo (D7W81_18320, A0A3A8QEF2)
  L-kynurenine + NADPH + O2 + H(+) = 3-hydroxy-L-kynurenine + NADP(+) + H2O [RHEA:20545]
Step 2 of 3: kynureninase (EC 3.7.1.3). Genes: kynU (D7W81_18315, A0A3A8QN47)
  3-hydroxy-L-kynurenine + H2O = 3-hydroxyanthranilate + L-alanine + H(+) [RHEA:25143]
  L-kynurenine + H2O = anthranilate + L-alanine + H(+) [RHEA:16813]
Step 3 of 3: 3-hydroxyanthranilate 3,4-dioxygenase (EC 1.13.11.6). Genes: nbaC (D7W81_18305, A0A3A8QI92)
  3-hydroxyanthranilate + O2 = (2Z,4Z)-2-amino-3-carboxymuconate 6-semialdehyde [RHEA:17953]

Sub-pathway: quinolinate from iminoaspartate
Step 1 of 1: quinolinate synthase (EC 2.5.1.72). Genes: nadA (D7W81_06260, A0A3A8QX94)
  iminosuccinate + dihydroxyacetone phosphate = quinolinate + phosphate + 2 H2O + H(+) [RHEA:25888]

Sub-pathway: nicotinate D-ribonucleotide from quinolinate
Step 1 of 1: nicotinate-nucleotide diphosphorylase (carboxylating) (EC 2.4.2.19). Genes: nadC (D7W81_18470, A0A3A8QAD8)
  nicotinate beta-D-ribonucleotide + CO2 + diphosphate = quinolinate + 5-phospho-alpha-D-ribose 1-diphosphate + 2 H(+) [RHEA:12733]

Sub-pathway: deamido-NAD(+) from nicotinate D-ribonucleotide
Step 1 of 1: nicotinate-nucleotide adenylyltransferase (EC 2.7.7.18). Genes: nadD (D7W81_24750, A0A3A8PX71)
  nicotinate beta-D-ribonucleotide + ATP + H(+) = deamido-NAD(+) + diphosphate [RHEA:22860]

Sub-pathway: NAD(+) from deamido-NAD(+) (L-Gln route)
Step 1 of 1: NAD(+) synthase (glutamine-hydrolyzing) (EC 6.3.5.1). Genes: nadE (D7W81_12715, A0A3A8QMW8)
  deamido-NAD(+) + L-glutamine + ATP + H2O = L-glutamate + AMP + diphosphate + NAD(+) + H(+) [RHEA:24384]

Sub-pathway: NAD(+) from deamido-NAD(+) (ammonia route)
Step 1 of 1: NAD(+) synthase (EC 6.3.1.5). Genes: nadE (D7W81_04235, A0A3A8QWZ2)
  deamido-NAD(+) + NH4(+) + ATP = AMP + diphosphate + NAD(+) + H(+) [RHEA:21188]

Not placed at a step:
Other members. Genes: D7W81_27910 (A0A3A8PRH6)

Pathway: NAD(+) biosynthesis (cofactor biosynthesis) in Corallococcus aberystwythensis.
